Carbon fixation in photosynthetic organisms - Bacteroides caecimuris
KEGG pathway bcae00710
Organism: Bacteroides caecimuris (Prokaryotes > Bacteria > Bacteroidota > Bacteroides)
Projected from a reference pathway through KEGG orthologs, so not all of it need apply to this organism.
Only part of this genome's gene assignments is listed here.
Class: Metabolism > Energy metabolism

[CAM (Crassulacean acid metabolism), light (module M00169, complete in this genome)]
Step 1: (S)-Malate <=> Pyruvate + CO2. (S)-Malate + NADP+ <=> Pyruvate + CO2 + NADPH + H+ (R00216, EC 1.1.1.40). Catalysed by malate dehydrogenase (oxaloacetate-decarboxylating)(NADP+): A4V03_13120.
Step 2: Pyruvate => Phosphoenolpyruvate. ATP + Pyruvate + Orthophosphate <=> AMP + Phosphoenolpyruvate + Diphosphate (R00206, EC 2.7.9.1). Catalysed by pyruvate, orthophosphate dikinase: A4V03_09580.

[Reductive pentose phosphate cycle (Calvin cycle) (module M00165, partly present)]
Step 1: CO2 + D-Ribulose 1,5-bisphosphate => 3-Phospho-D-glycerate. Reaction R00024.
Step 2: 3-Phospho-D-glycerate => 3-Phospho-D-glyceroyl phosphate. ATP + 3-Phospho-D-glycerate <=> ADP + 3-Phospho-D-glyceroyl phosphate (R01512, EC 2.7.2.3). Catalysed by phosphoglycerate kinase: A4V03_12355.
Step 3: 3-Phospho-D-glyceroyl phosphate => D-Glyceraldehyde 3-phosphate. D-Glyceraldehyde 3-phosphate + Orthophosphate + NAD+ <=> 3-Phospho-D-glyceroyl phosphate + NADH + H+ (R01061, EC 1.2.1.12). Catalysed by glyceraldehyde 3-phosphate dehydrogenase (phosphorylating): A4V03_02730.
Step 4: D-Glyceraldehyde 3-phosphate <=> Glycerone phosphate (R01015, EC 5.3.1.1). Catalysed by triosephosphate isomerase (TIM): A4V03_01605.
Step 5: D-Glyceraldehyde 3-phosphate + Glycerone phosphate => D-Fructose 1,6-bisphosphate. D-Fructose 1,6-bisphosphate <=> Glycerone phosphate + D-Glyceraldehyde 3-phosphate (R01068, EC 4.1.2.13). Catalysed by fructose-bisphosphate aldolase, class II: A4V03_12445.
Step 6: D-Fructose 1,6-bisphosphate => D-Fructose 6-phosphate. D-Fructose 1,6-bisphosphate + H2O <=> D-Fructose 6-phosphate + Orthophosphate (R00762, EC 3.1.3.11). Catalysed by fructose-1,6-bisphosphatase III: A4V03_06995.
Step 7: D-Fructose 6-phosphate + D-Glyceraldehyde 3-phosphate <=> D-Erythrose 4-phosphate + D-Xylulose 5-phosphate (R01067, EC 2.2.1.1). Catalysed by transketolase: A4V03_06505.
Step 8: D-Erythrose 4-phosphate + Glycerone phosphate => Sedoheptulose 1,7-bisphosphate. Sedoheptulose 1,7-bisphosphate <=> Glycerone phosphate + D-Erythrose 4-phosphate (R01829, EC 4.1.2.13). Catalysed by fructose-bisphosphate aldolase, class II: A4V03_12445.
Step 9: From the product of step 7: D-Erythrose 4-phosphate + D-Fructose 6-phosphate => Sedoheptulose 7-phosphate + D-Glyceraldehyde 3-phosphate. Reaction R08575.
Step 10: From the product of step 8: Sedoheptulose 1,7-bisphosphate => Sedoheptulose 7-phosphate. Reaction R01845.
Step 11: Sedoheptulose 7-phosphate + D-Glyceraldehyde 3-phosphate <=> D-Ribose 5-phosphate + D-Xylulose 5-phosphate (R01641, EC 2.2.1.1). Catalysed by transketolase: A4V03_06505.
Step 12: D-Ribose 5-phosphate <=> D-Ribulose 5-phosphate (R01056, EC 5.3.1.6). Catalysed by ribose 5-phosphate isomerase B: A4V03_06500.
Step 13: From the product of step 11: D-Xylulose 5-phosphate => D-Ribulose 5-phosphate. D-Ribulose 5-phosphate <=> D-Xylulose 5-phosphate (R01529, EC 5.1.3.1). Catalysed by ribulose-phosphate 3-epimerase: A4V03_01680.
Step 14: D-Ribulose 5-phosphate => D-Ribulose 1,5-bisphosphate. Reaction R01523.

[Further reactions]
- Oxaloacetate => (S)-Malate. (S)-Malate + NAD+ <=> Oxaloacetate + NADH + H+ (R00342, EC 1.1.1.37). Catalysed by malate dehydrogenase: A4V03_01535, A4V03_15615.
- Oxaloacetate => Phosphoenolpyruvate. ATP + Oxaloacetate <=> ADP + Phosphoenolpyruvate + CO2 (R00341, EC 4.1.1.49). Catalysed by phosphoenolpyruvate carboxykinase (ATP): A4V03_16715.

[Modules complete in this genome]
- CAM (Crassulacean acid metabolism), light (M00169)
